CTP biosynthesis via salvage pathway in Vibrio nereis

Class: Pyrimidine metabolism. Proteins placed by automatic annotation (unreviewed entries).

Sub-pathway: CTP from cytidine
Step 1 of 3: uridine/cytidine kinase (EC 2.7.1.48). Genes: udk (AKJ17_14230, A0A0M0HKV8)
  cytidine + ATP = CMP + ADP + H(+) [RHEA:24674]
  uridine + ATP = UMP + ADP + H(+) [RHEA:16825]
